Pathway: Exopolysaccharide biosynthesis - Candidatus Methanomassiliicoccus intestinalis Issoire-Mx1
KEGG pathway mer00543
Organism: Candidatus Methanomassiliicoccus intestinalis Issoire-Mx1 (Prokaryotes > Archaea > Thermoplasmatota > Methanomassiliicoccus)
Genes are placed on KEGG's reference pathway by orthology. The organism may not use every step.
Class: Metabolism > Glycan biosynthesis and metabolism

Genes:
- MMINT_00460: bi-functional transferase/deacetylase [K11936; EC 2.4.1.-]
- MMINT_08710: serine O-acetyltransferase [K00640; EC 2.3.1.30]
